Solute transport > carrier-mediated transport > DMT superfamily > NST-TPT group > phosphometabolite transporter (KVAG)
Trochodendron aralioides, MapMan bin assignment (PLAZA 5.0)

Identifier: 24.2.1.1.2
Parent bin: Solute transport > carrier-mediated transport > DMT superfamily > NST-TPT group

Genes assigned to this bin (3):
- TAR376G0502
- TAR381G0936
- TAR628G0319
